Organism: Manihot esculenta
Source: CassavaCyc table of unknown date (computationally predicted pathway/genome database)

Reactions in order:
1. a dolichyl phosphate + UDP-N-acetyl-α-D-glucosamine => N-acetyl-α-D-glucosaminyl-diphosphodolichol + UMP (EC 2.7.8.15)
   enzyme: "UDP-N-acetylglucosamine—dolichyl-phosphate N-acetylglucosaminephosphotransferase", encoded by Manes.08G053600
2. N-acetyl-α-D-glucosaminyl-diphosphodolichol + UDP-N-acetyl-α-D-glucosamine => N-acetyl-β-D-glucosaminyl-(1→4)-N-acetyl-α-D-glucosaminyl-diphosphodolichol + H+ + UDP (EC 2.4.1.141)
   enzyme: N-acetylglucosaminyldiphosphodolichol N-acetylglucosaminyltransferase, encoded by Manes.09G078200
3. N-acetyl-β-D-glucosaminyl-(1→4)-N-acetyl-α-D-glucosaminyl-diphosphodolichol + GDP-α-D-mannose => β-D-Man-(1→4)-β-D-GlcNAc-(1→4)-α-D-GlcNAc-diphosphodolichol + H+ + GDP (EC 2.4.1.142)
   enzyme: "chitobiosyldiphosphodolichol β-mannosyltransferase", encoded by Manes.10G060900, Manes.10G061100
4. β-D-Man-(1→4)-β-D-GlcNAc-(1→4)-α-D-GlcNAc-diphosphodolichol + GDP-α-D-mannose => α-D-Man-(1→3)-β-D-Man-(1→4)-β-D-GlcNAc-(1→4)-α-D-GlcNAc-diphosphodolichol + H+ + GDP (EC 2.4.1.132)
   enzyme: "GDP-Man:Man1GlcNAc2-PP-dolichol α-1,3-mannosyltransferase", encoded by Manes.03G100400
5. α-D-Man-(1→3)-β-D-Man-(1→4)-β-D-GlcNAc-(1→4)-α-D-GlcNAc-diphosphodolichol + GDP-α-D-mannose => α-D-Man-(1→3)-[α-D-Man-(1→6)]-α-D-Man-(1→4)-β-D-GlcNAc-(1→4)-α-D-GlcNAc-diphosphodolichol + H+ + GDP (EC 2.4.1.257)
   enzyme: "GDP-Man:Man2GlcNAc2-PP-dolichol α-1,6-mannosyltransferase", encoded by Manes.03G100400
6. α-D-Man-(1→3)-[α-D-Man-(1→6)]-α-D-Man-(1→4)-β-D-GlcNAc-(1→4)-α-D-GlcNAc-diphosphodolichol + 2 GDP-α-D-mannose => α-D-Man-(1→2)-α-D-Man-(1→2)-α-D-Man-(1→3)-[α-D-Man-(1→6)]-β-D-Man-(1→4)-β-D-GlcNAc-(1→4)-α-D-GlcNAc-diphosphodolichol + 2 GDP + 2 H+ (EC 2.4.1.131)
   enzyme: "DP-Man:Man3GlcNAc2-PP-dolichol α-1,2-mannosyltransferase", encoded by Manes.07G131500
7. α-D-Man-(1→2)-α-D-Man-(1→2)-α-D-Man-(1→3)-[α-D-Man-(1→6)]-β-D-Man-(1→4)-β-D-GlcNAc-(1→4)-α-D-GlcNAc-diphosphodolichol [in] => α-D-Man-(1→2)-α-D-Man-(1→2)-α-D-Man-(1→3)-[α-D-Man-(1→6)]-β-D-Man-(1→4)-β-D-GlcNAc-(1→4)-α-D-GlcNAc-diphosphodolichol [out]
   no enzyme is linked to this step in the database
8. GDP-α-D-mannose + a dolichyl phosphate => a dolichyl β-D-mannosyl phosphate + GDP (EC 2.4.1.83)
   enzyme: "dolichyl-phosphate β-D-mannosyltransferase", encoded by Manes.04G058600, Manes.06G087700, Manes.10G039800
9. a dolichyl β-D-mannosyl phosphate [in] => a dolichyl β-D-mannosyl phosphate [out]
   no enzyme is linked to this step in the database
10. α-D-Man-(1→2)-α-D-Man-(1→2)-α-D-Man-(1→3)-[α-D-Man-(1→6)]-β-D-Man-(1→4)-β-D-GlcNAc-(1→4)-α-D-GlcNAc-diphosphodolichol + a dolichyl β-D-mannosyl phosphate => α-D-Man-(1→2)-α-D-Man-(1→2)-α-D-Man-(1→3)-[α-D-Man-(1→3)-α-D-Man-(1→6)]-β-D-Man-(1→4)-β-D-GlcNAc-(1→4)-α-D-GlcNAc-diphosphodolichol + a dolichyl phosphate + H+ (EC 2.4.1.258)
   enzyme: "dolichyl-P-Man:Man5GlcNAc2-PP-dolichol α-1,3-mannosyltransferase", encoded by Manes.05G064100
   follows step 7
11. α-D-Man-(1→2)-α-D-Man-(1→2)-α-D-Man-(1→3)-[α-D-Man-(1→3)-α-D-Man-(1→6)]-β-D-Man-(1→4)-β-D-GlcNAc-(1→4)-α-D-GlcNAc-diphosphodolichol + a dolichyl β-D-mannosyl phosphate => α-D-Man-(1→2)-α-D-Man-(1→2)-α-D-Man-(1→3)-[α-D-Man-(1→2)-α-D-Man-(1→3)-α-D-Man-(1→6)]-β-D-Man-(1→4)-β-D-GlcNAc-(1→4)-α-D-GlcNAc-diphosphodolichol + a dolichyl phosphate + H+ (EC 2.4.1.259)
   enzyme: "(mannosyl)6-(N-acetylglucosaminyl)2-diphosphodolichol:dolichyl β-D-mannosyl phosphate mannosyl transferase", encoded by Manes.03G102000, Manes.15G095400
12. α-D-Man-(1→2)-α-D-Man-(1→2)-α-D-Man-(1→3)-[α-D-Man-(1→2)-α-D-Man-(1→3)-α-D-Man-(1→6)]-β-D-Man-(1→4)-β-D-GlcNAc-(1→4)-α-D-GlcNAc-diphosphodolichol + a dolichyl β-D-mannosyl phosphate => α-D-Man-a-(1→2)-α-D-Man-(1→2)-α-D-Man-(1→3)-[α-D-Man-(1→2)-α-D-Man-(1→3)-[α-D-Man-(1→6)]-α-D-Man-(1→6)]-β-D-Man-(1→4)-β-D-GlcNAc-(1→4)-α-D-GlcNAc-diphosphodolichol + a dolichyl phosphate + H+ (EC 2.4.1.260)
   enzyme: "dolichyl-P-Man:Man7GlcNAc2-PP-dolichol α-1,6-mannosyltransferase", encoded by Manes.05G056300
13. α-D-Man-a-(1→2)-α-D-Man-(1→2)-α-D-Man-(1→3)-[α-D-Man-(1→2)-α-D-Man-(1→3)-[α-D-Man-(1→6)]-α-D-Man-(1→6)]-β-D-Man-(1→4)-β-D-GlcNAc-(1→4)-α-D-GlcNAc-diphosphodolichol + a dolichyl β-D-mannosyl phosphate => α-D-Man-(1→2)-α-D-Man-(1→2)-α-D-Man-(1→3)-[α-D-Man-(1→2)-α-D-Man-(1→3)-[α-D-Man-(1→2)-α-D-Man-(1→6)]-α-D-Man-(1→6)]-β-D-Man-(1→4)-β-D-GlcNAc-(1→4)-α-D-GlcNAc-diphosphodolichol + a dolichyl phosphate + H+ (EC 2.4.1.261)
   enzyme: "(mannosyl)8-(N-acetylglucosaminyl)2-diphosphodolichol:dolichyl β-D-mannosyl phosphate mannosyl transferase", encoded by Manes.03G102000, Manes.15G095400
14. a dolichyl phosphate + UDP-α-D-glucose => a dolichyl β-D-glucosyl phosphate + UDP (EC 2.4.1.117)
   enzyme: UDP-glucose:dolichyl-phosphate glucosyltransferase, encoded by Manes.07G116100, Manes.10G030400
15. a dolichyl β-D-glucosyl phosphate [in] => a dolichyl β-D-glucosyl phosphate [out]
   no enzyme is linked to this step in the database
16. α-D-Man-(1→2)-α-D-Man-(1→2)-α-D-Man-(1→3)-[α-D-Man-(1→2)-α-D-Man-(1→3)-[α-D-Man-(1→2)-α-D-Man-(1→6)]-α-D-Man-(1→6)]-β-D-Man-(1→4)-β-D-GlcNAc-(1→4)-α-D-GlcNAc-diphosphodolichol + a dolichyl β-D-glucosyl phosphate => α-D-Glc-(1→3)-α-D-Man-(1→2)-α-D-Man-(1→2)-α-D-Man-(1→3)-[α-D-Man-(1→2)-α-D-Man-(1→3)-[α-D-Man-(1→2)-α-D-Man-(1→6)]-α-D-Man-(1→6)]-β-D-Man-(1→4)-β-D-GlcNAc-(1→4)-α-D-GlcNAc-diphosphodolichol + a dolichyl phosphate + H+ (EC 2.4.1.267)
   enzyme: (mannosyl)9-(N-acetylglucosaminyl)2-diphosphodolichol glucosyltransferase, encoded by Manes.01G109700
   follows step 13
17. α-D-Glc-(1→3)-α-D-Man-(1→2)-α-D-Man-(1→2)-α-D-Man-(1→3)-[α-D-Man-(1→2)-α-D-Man-(1→3)-[α-D-Man-(1→2)-α-D-Man-(1→6)]-α-D-Man-(1→6)]-β-D-Man-(1→4)-β-D-GlcNAc-(1→4)-α-D-GlcNAc-diphosphodolichol + a dolichyl β-D-glucosyl phosphate => α-D-Glc-(1→3)-α-D-Glc-(1→3)-α-D-Man-(1→2)-α-D-Man-(1→2)-α-D-Man-(1→3)-[α-D-Man-(1→2)-α-D-Man-(1→3)-[α-D-Man-(1→2)-α-D-Man-(1→6)]-α-D-Man-(1→6)]-β-D-Man-(1→4)-β-D-GlcNAc-(1→4)-α-D-GlcNAc-diphosphodolichol + a dolichyl phosphate + H+ (EC 2.4.1.265)
   enzyme: "dolichyl-P-Glc:Glc1Man2GlcNAc2-PPdolichol α-1,3-glucosyltransferase", encoded by Manes.05G057700
18. α-D-Glc-(1→3)-α-D-Glc-(1→3)-α-D-Man-(1→2)-α-D-Man-(1→2)-α-D-Man-(1→3)-[α-D-Man-(1→2)-α-D-Man-(1→3)-[α-D-Man-(1→2)-α-D-Man-(1→6)]-α-D-Man-(1→6)]-β-D-Man-(1→4)-β-D-GlcNAc-(1→4)-α-D-GlcNAc-diphosphodolichol + a dolichyl β-D-glucosyl phosphate => α-D-Glc-(1→2)-α-D-Glc-(1→3)-α-D-Glc-(1→3)-α-D-Man-(1→2)-α-D-Man-(1→2)-α-D-Man-(1→3)-[α-D-Man-(1→2)-α-D-Man-(1→3)-[α-D-Man-(1→2)-α-D-Man-(1→6)]-α-D-Man-(1→6)]-β-D-Man-(1→4)-β-D-GlcNAc-(1→4)-α-D-GlcNAc-diphosphodolichol + a dolichyl phosphate + H+ (EC 2.4.1.256)
   enzyme: "dolichyl-P-Glc:Glc2Man9GlcNAc2-PP-dolichol α-1,2-glucosyltransferase", encoded by Manes.17G047400
19. α-D-Glc-(1→2)-α-D-Glc-(1→3)-α-D-Glc-(1→3)-α-D-Man-(1→2)-α-D-Man-(1→2)-α-D-Man-(1→3)-[α-D-Man-(1→2)-α-D-Man-(1→3)-[α-D-Man-(1→2)-α-D-Man-(1→6)]-α-D-Man-(1→6)]-β-D-Man-(1→4)-β-D-GlcNAc-(1→4)-α-D-GlcNAc-diphosphodolichol + a [protein]-L-asparagine => a dolichyl diphosphate + Glc3Man9(GlcNAc)2-[protein] [in] + H+ [in] (EC 2.4.99.18)
   no enzyme is linked to this step in the database

Genes (18): Manes.08G053600, Manes.09G078200, Manes.10G060900, Manes.10G061100, Manes.03G100400, Manes.07G131500, Manes.04G058600, Manes.06G087700, Manes.10G039800, Manes.05G064100, Manes.03G102000, Manes.15G095400, Manes.05G056300, Manes.07G116100, Manes.10G030400, Manes.01G109700, Manes.05G057700, Manes.17G047400

This is the pathway protein N-glycosylation initial phase (eukaryotic)

Identifier: MANNOSYL-CHITO-DOLICHOL-BIOSYNTHESIS
Synonyms: mannosyl-chito-dolichol biosynthesis; eukaryotic N-linked glycosylation initial steps; dolichyl-diphosphooligosaccharide biosynthesis and attachment
Pathway class: Oligosaccharide Biosynthesis; Protein Glycosylation
Linked pathways: Glc3Man9(GlcNAc)2-[protein] -> protein N-glycosylation (yeast) processing in the ER; UDP-α-D-glucose -> "UDP-α-D-glucose biosynthesis I"; GDP-α-D-mannose -> GDP-mannose biosynthesis; a dolichyl phosphate -> dolichol and dolichyl phosphate biosynthesis
Evidence in the reference record: experimental
References: PMID 11278778, 10336995, 9878760, 16100113, 15615718, 8472892, 3896128

Summary (from the reference record of this pathway):
General Information: Eukaryotes synthesize asparagine-linked glycans using the lipid-linked precursor, dolichyl-diphosphooligosaccharide. Animals, plants, most fungi, Dictyostelium discoideum (slime mold), and Euglena gracilis use this tetradecasaccharide (14-sugar) precursor, although other protists glycosylate the precursor differently [PMID 15665075, 6088086]. The pathway for N-glycosylation is highly conserved. There is sequence similarity between some of the eukaryotic glycosyltransferases and bacterial transferases involved in murein and lipopolysaccharide biosynthesis. In addition, an N-linked protein glycosylation pathway similar to eukaryotes is found in the archaea (reviewed in [PMID 9878760]). The biosynthetic pathway for this lipid-linked precursor begins with the phosphorylation of dolichol, followed by stepwise addition of sugar residues to form the product dolichyl-diphosphooligosaccharide. This pathway is of particular interest in humans, because defects in the glycosyltransferases involved lead to congenital disorders of glycosylation. The genetic analysis of this pathway in a model organism, the budding yeast Saccharomyces cerevisiae, has helped to elucidate the molecular basis of these disorders (reviewed in [PMID 11306275]). Note that in plants, little information is known concerning the biosynthesis of dolichols [PMID 15336563]. Dolichyl phosphate is the essential carrier lipid for glycosyl residues. Each of the glycosyl residues is added by a specific glycosyltransferase, although not all have been defined [PMID 10517826]. Reactions in this pathway without defined or putative enzymes are indicated as hypothetical. The substrate specificity of these enzymes results in a highly ordered assembly of glycosyl residues [PMID 10336995]. Very little information regarding this pathway is available for the species Arabidopsis thaliana.
